Lipopolysaccharide biosynthesis in Lelliottia amnigena
Subsystem of Lelliottia_amnigena_S10_bc10_testmultiplegenomes (TheMEMOLab/SalmonMicrobialGenomeAtlas_SMGA), a genome-scale metabolic model of Lelliottia amnigena. It holds 30 reactions and 23 genes.

1. 3-deoxy-D-manno-octulosonic-acid 8-phosphate synthease, reversible
   D-Arabinose 5-phosphate + H2O + Phosphoenolpyruvate <-> 3-Deoxy-D-manno-octulosonate 8-phosphate + phosphate  (cytosol)
   Genes: Lelliottia_amnigena_S10_bc10__testmultiplegenomes.RAST.CDS.445

2. 3-deoxy-manno-octulosonate-8-phosphatase, EC 3.1.3.45
   H2O + 3-Deoxy-D-manno-octulosonate 8-phosphate -> 3-Deoxy-D-manno-2-octulosonate + phosphate  (cytosol)
   Genes: Lelliottia_amnigena_S10_bc10__testmultiplegenomes.RAST.CDS.2196

3. 3-deoxy-manno-octulosonate cytidylyltransferase, EC 2.7.7.38
   CTP + 3-Deoxy-D-manno-2-octulosonate -> CMP-3-deoxy-D-manno-octulosonate + Diphosphate  (cytosol)
   Genes: Lelliottia_amnigena_S10_bc10__testmultiplegenomes.RAST.CDS.4506

4. 3-deoxy-D-manno-octulosonic acid transferase
   CMP-3-deoxy-D-manno-octulosonate + KDO-lipid IV(A) <-> CMP + H+ + KDO(2)-lipid IV(A)  (cytosol)
   Genes: Lelliottia_amnigena_S10_bc10__testmultiplegenomes.RAST.CDS.2985 or Lelliottia_amnigena_S10_bc10__testmultiplegenomes.RAST.CDS.2984

5. Endotoxin Synthesis (lauroyl transferase), EC 2.3.1.241
   Dodecanoyl-ACP (n-C12:0ACP) + KDO(2)-lipid IV(A) -> acyl carrier protein + KDO(2)-lipid IV(A) with laurate  (cytosol)
   Genes: Lelliottia_amnigena_S10_bc10__testmultiplegenomes.RAST.CDS.4671

6. Endotoxin Synthesis (myristoyl transferase), EC 2.3.1.243
   KDO(2)-lipid IV(A) with laurate + Myristoyl-ACP (n-C14:0ACP) -> acyl carrier protein + KDO(2)-lipid (A)  (cytosol)
   Genes: Lelliottia_amnigena_S10_bc10__testmultiplegenomes.RAST.CDS.574

7. heptosyltransferase I (LPS core synthesis), EC 2.4
   ADP-L-glycero-D-manno-heptose + KDO(2)-lipid (A) -> ADP + H+ + heptosyl-kdo2-lipidA  (cytosol)
   Genes: Lelliottia_amnigena_S10_bc10__testmultiplegenomes.RAST.CDS.2993

8. heptosyltransferase II (LPS core synthesis), EC 2
   ADP-L-glycero-D-manno-heptose + heptosyl-kdo2-lipidA -> ADP + H+ + heptosyl-heptosyl-kdo2-lipidA  (cytosol)
   Genes: Lelliottia_amnigena_S10_bc10__testmultiplegenomes.RAST.CDS.2995 or Lelliottia_amnigena_S10_bc10__testmultiplegenomes.RAST.CDS.2996 or Lelliottia_amnigena_S10_bc10__testmultiplegenomes.RAST.CDS.2994

9. LPS heptose kinase I (LPS core synthesis)
   ATP + heptosyl-heptosyl-kdo2-lipidA -> ADP + H+ + phospho-heptosyl-heptosyl-kdo2-lipidA  (cytosol)

10. heptosyltransferase III (LPS core synthesis)
   ADP-L-glycero-D-manno-heptose + phospho-heptosyl-heptosyl-kdo2-lipidA -> ADP + H+ + heptosyl-phospho-heptosyl-heptosyl-kdo2-lipidA  (cytosol)
   Genes: Lelliottia_amnigena_S10_bc10__testmultiplegenomes.RAST.CDS.2992

11. LPS heptose kinase II (LPS core synthesis)
   ATP + heptosyl-phospho-heptosyl-heptosyl-kdo2-lipidA -> ADP + H+ + phospho-heptosyl-phospho-heptosyl-heptosyl-kdo2-lipidA  (cytosol)

12. 3-deoxy-D-manno-octulosonic acid transferase III (LPS core biosynthesis)
   CMP-3-deoxy-D-manno-octulosonate + phospho-heptosyl-phospho-heptosyl-heptosyl-kdo2-lipidA -> CMP + H+ + kdo-phospho-heptosyl-phospho-heptosyl-heptosyl-kdo2-lipidA  (cytosol)

13. rhamnosyltransferase I (LPS core biosynthesis)
   dTDP-L-rhamnose + kdo-phospho-heptosyl-phospho-heptosyl-heptosyl-kdo2-lipidA -> dTDP + H+ + inner core oligosaccharide lipid A (E coli)  (cytosol)

14. glucosyltransferase I (LPS core synthesis)
   inner core oligosaccharide lipid A (E coli) + UDPglucose -> glucosyl-inner core oligosaccharide lipid A + H+ + UDP  (cytosol)

15. galactosyltransferase I (LPS core synthesis)
   glucosyl-inner core oligosaccharide lipid A + UDPglucose -> galactosyl-glucosyl-inner core oligosaccharide lipid A + H+ + UDP  (cytosol)

16. glucosyltransferase II (LPS core synthesis)
   galactosyl-glucosyl-inner core oligosaccharide lipid A + UDPglucose -> glucosyl-galactosyl-glucosyl-inner core oligosaccharide lipid A + H+ + UDP  (cytosol)

17. glucosyltransferase III (LPS core synthesis)
   glucosyl-galactosyl-glucosyl-inner core oligosaccharide lipid A + UDPglucose -> glucosyl-glucosyl-galactosyl-glucosyl-inner core oligosaccharide lipid A + H+ + UDP  (cytosol)

18. heptosyltransferase IV (LPS core synthesis), EC 2.4.1.56
   ADP-L-glycero-D-manno-heptose + glucosyl-glucosyl-galactosyl-glucosyl-inner core oligosaccharide lipid A -> ADP + core oligosaccharide lipid A + H+  (cytosol)

19. 3-deoxy-D-manno-octulosonic acid transferase, EC 2.4.99.12
   CMP-3-deoxy-D-manno-octulosonate + 2,3,23-Tetrakis(beta-hydroxymyristoyl)-D-glucosaminyl-1,6-beta-D-glucosamine 1,4-bisphosphate -> CMP + H+ + KDO-lipid IV(A)  (cytosol)
   Genes: Lelliottia_amnigena_S10_bc10__testmultiplegenomes.RAST.CDS.2984 or Lelliottia_amnigena_S10_bc10__testmultiplegenomes.RAST.CDS.2985

20. sedoheptulose 7-phosphate isomerase (reversible)
   Sedoheptulose 7-phosphate <-> D-Glycero-D-manno-heptose 7-phosphate  (cytosol)
   Genes: Lelliottia_amnigena_S10_bc10__testmultiplegenomes.RAST.CDS.3769

21. D-glycero-D-manno-heptose 7-phosphate kinase
   ATP + D-Glycero-D-manno-heptose 7-phosphate -> ADP + D-Glycero-D-manno-heptose 1,7-bisphosphate + H+  (cytosol)
   Genes: Lelliottia_amnigena_S10_bc10__testmultiplegenomes.RAST.CDS.2033 or Lelliottia_amnigena_S10_bc10__testmultiplegenomes.RAST.CDS.2033

22. D-glycero-D-manno-heptose 1,7-bisphosphate phosphatase
   D-Glycero-D-manno-heptose 1,7-bisphosphate + H2O -> D-Glycero-D-manno-heptose 1-phosphate + phosphate  (cytosol)
   Genes: Lelliottia_amnigena_S10_bc10__testmultiplegenomes.RAST.CDS.3748

23. D-glycero-D-manno-hepose 1-phosphate adenyltransferase, EC 2.7.7.70
   ATP + D-Glycero-D-manno-heptose 1-phosphate + H+ -> ADP-D-glycero-D-manno-heptose + Diphosphate  (cytosol)
   Genes: Lelliottia_amnigena_S10_bc10__testmultiplegenomes.RAST.CDS.2033 or Lelliottia_amnigena_S10_bc10__testmultiplegenomes.RAST.CDS.2033

24. ADP-D-glycero-D-manno-heptose epimerase, EC 5.1.3.20
   ADP-D-glycero-D-manno-heptose -> ADP-L-glycero-D-manno-heptose  (cytosol)
   Genes: Lelliottia_amnigena_S10_bc10__testmultiplegenomes.RAST.CDS.2997

25. dTDP-4-dehydrorhamnose reductase, reversible
   dTDP-4-dehydro-6-deoxy-L-mannose(2-) + H+ + NADPH <-> dTDP-L-rhamnose + NADP+  (cytosol)
   Genes: Lelliottia_amnigena_S10_bc10__testmultiplegenomes.RAST.CDS.904 or Lelliottia_amnigena_S10_bc10__testmultiplegenomes.RAST.CDS.903

26. UDP-3-O-acetylglucosamine deacetylase, EC 3.5.1.108
   H2O + UDP-3-O-(3-hydroxytetradecanoyl)-N-acetylglucosamine -> Acetate + UDP-3-O-(3-hydroxytetradecanoyl)-D-glucosamine  (cytosol)
   Genes: Lelliottia_amnigena_S10_bc10__testmultiplegenomes.RAST.CDS.3629

27. UDP-3-O-(3-hydroxymyristoyl)glucosamine acyltransferase, EC 2.3.1.191
   (R)-3-Hydroxytetradecanoyl-[acyl-carrier protein] + UDP-3-O-(3-hydroxytetradecanoyl)-D-glucosamine -> acyl carrier protein + H+ + UDP-2,3-bis(3-hydroxytetradecanoyl)glucosamine  (cytosol)
   Genes: Lelliottia_amnigena_S10_bc10__testmultiplegenomes.RAST.CDS.3720

28. Lipid A disaccaride synthase, EC 2.4.1.182
   2,3-Bis(3-hydroxytetradecanoyl)-beta-D-glucosaminyl 1-phosphate + UDP-2,3-bis(3-hydroxytetradecanoyl)glucosamine -> H+ + Lipid A Disaccharide + UDP  (cytosol)
   Genes: Lelliottia_amnigena_S10_bc10__testmultiplegenomes.RAST.CDS.3723

29. Tetraacyldisaccharide 4kinase, EC 2.7.1.130
   ATP + Lipid A Disaccharide -> ADP + H+ + 2,3,23-Tetrakis(beta-hydroxymyristoyl)-D-glucosaminyl-1,6-beta-D-glucosamine 1,4-bisphosphate  (cytosol)
   Genes: Lelliottia_amnigena_S10_bc10__testmultiplegenomes.RAST.CDS.4502

30. UDP-sugar hydrolase, EC 3.6.1.54
   H2O + UDP-2,3-bis(3-hydroxytetradecanoyl)glucosamine -> 2 H+ + 2,3-Bis(3-hydroxytetradecanoyl)-beta-D-glucosaminyl 1-phosphate + UMP  (cytosol)
   Genes: Lelliottia_amnigena_S10_bc10__testmultiplegenomes.RAST.CDS.3997